# Cysteine and methionine metabolism - Flavivirga abyssicola
KEGG pathway fay00270
Organism: Flavivirga abyssicola (Prokaryotes > Bacteria > Bacteroidota > Flavivirga)
The steps and any description are KEGG's general ones. This genome's genes are matched to them by orthology.
Class: Metabolism > Amino acid metabolism

Cysteine and methionine are sulfur-containing amino acids. Cysteine is synthesized from serine through different pathways in different organism groups. In bacteria and plants, cysteine is converted from serine (via acetylserine) by transfer of hydrogen sulfide. In animals, methionine-derived homocysteine is used as sulfur source and its condensation product with serine (cystathionine) is converted to cysteine. Cysteine is metabolized to pyruvate in multiple routes. Methionine is an essential amino acid, which animals cannot synthesize. In bacteria and plants, methionine is synthesized from aspartate. S-Adenosylmethionine (SAM), synthesized from methionine and ATP, is a methyl group donor in many important transfer reactions including DNA methylation for regulation of gene expression. SAM may also be used to regenerate methionine in the methionine salvage pathway.

Methionine biosynthesis, aspartate => homoserine => methionine (module M00017, partly present):
1. L-Aspartate => 4-Phospho-L-aspartate. ATP + L-Aspartate <=> ADP + 4-Phospho-L-aspartate (R00480, EC 2.7.2.4). Catalysed by aspartate kinase: Q4Q34_05620, Q4Q34_08825; bifunctional aspartokinase / homoserine dehydrogenase 1: thrA (Q4Q34_10110), thrA (Q4Q34_16740).
2. 4-Phospho-L-aspartate => L-Aspartate 4-semialdehyde. L-Aspartate 4-semialdehyde + Orthophosphate + NADP+ <=> 4-Phospho-L-aspartate + NADPH + H+ (R02291, EC 1.2.1.11). Catalysed by aspartate-semialdehyde dehydrogenase: Q4Q34_04870.
3. L-Aspartate 4-semialdehyde <=> L-Homoserine. L-Homoserine + NAD+ <=> L-Aspartate 4-semialdehyde + NADH + H+ (R01773, EC 1.1.1.3). Catalysed by bifunctional aspartokinase / homoserine dehydrogenase 1: thrA. Alternatively: L-Homoserine + NADP+ <=> L-Aspartate 4-semialdehyde + NADPH + H+ (R01775, EC 1.1.1.3). Catalysed by bifunctional aspartokinase / homoserine dehydrogenase 1: thrA.
4. L-Homoserine <=> O-Succinyl-L-homoserine. Reaction R01777. No gene is listed for this step.
5. O-Succinyl-L-homoserine => L-Cystathionine. Reaction R03260. No gene is listed for this step.
6. From the product of step 3: L-Homoserine => O-Phospho-L-homoserine. ATP + L-Homoserine <=> ADP + O-Phospho-L-homoserine (R01771, EC 2.7.1.39). Catalysed by homoserine kinase: Q4Q34_16735.
7. O-Phospho-L-homoserine => L-Cystathionine. Reaction R13363. No gene is listed for this step.
8. L-Cystathionine => L-Homocysteine. L-Cystathionine + H2O <=> L-Homocysteine + Ammonia + Pyruvate (R01286, EC 4.4.1.13). Catalysed by cysteine-S-conjugate beta-lyase: Q4Q34_06170.
9. L-Homocysteine => L-Methionine. 5-Methyltetrahydrofolate + L-Homocysteine <=> Tetrahydrofolate + L-Methionine (R00946, EC 2.1.1.13). Catalysed by 5-methyltetrahydrofolate--homocysteine methyltransferase: Q4Q34_10195, metH (Q4Q34_10205). Alternatively: 5-Methyltetrahydropteroyltri-L-glutamate + L-Homocysteine <=> Tetrahydropteroyltri-L-glutamate + L-Methionine (R04405, EC 2.1.1.14). Catalysed by 5-methyltetrahydropteroyltriglutamate--homocysteine methyltransferase: metE (Q4Q34_15115).

Methionine degradation (module M00035, partly present):
1. L-Methionine => S-Adenosyl-L-methionine. Orthophosphate + Diphosphate + S-Adenosyl-L-methionine <=> ATP + L-Methionine + H2O (R00177, EC 2.5.1.6). Catalysed by S-adenosylmethionine synthetase: metK (Q4Q34_04760).
2. S-Adenosyl-L-methionine => S-Adenosyl-L-homocysteine. Reaction R04858. No gene is listed for this step.
3. S-Adenosyl-L-homocysteine => L-Homocysteine. S-Adenosyl-L-homocysteine + H2O <=> Adenosine + L-Homocysteine (R00192, EC 3.13.2.1). Catalysed by adenosylhomocysteinase: ahcY (Q4Q34_05455).
4. L-Serine + L-Homocysteine => L-Cystathionine. L-Serine + L-Homocysteine <=> L-Cystathionine + H2O (R01290, EC 4.2.1.22). Catalysed by cystathionine beta-synthase: Q4Q34_12595, Q4Q34_17660.

Further reactions:
- L-Serine <=> O-Acetyl-L-serine. L-Serine + Acetyl-CoA <=> O-Acetyl-L-serine + CoA (R00586, EC 2.3.1.30). Catalysed by serine O-acetyltransferase: epsC (Q4Q34_10185).
- L-Methionine => Methanethiol. L-Methionine + H2O <=> Methanethiol + Ammonia + 2-Oxobutanoate (R00654, EC 4.4.1.11). Catalysed by methionine-gamma-lyase: Q4Q34_15850.
- Methanethiol => L-Methionine. O-Acetyl-L-homoserine + Methanethiol <=> L-Methionine + Acetate (R00651, EC 2.5.1.49). Catalysed by O-acetylhomoserine (thiol)-lyase: Q4Q34_10105.
- O-Acetyl-L-homoserine => L-Homocysteine. O-Acetyl-L-homoserine + Hydrogen sulfide <=> L-Homocysteine + Acetate (R01287, EC 2.5.1.49). Catalysed by O-acetylhomoserine (thiol)-lyase: Q4Q34_10105.
- O-Acetyl-L-homoserine => L-Homocysteine. O-Acetyl-L-homoserine + Thiosulfate + Thioredoxin + H+ <=> L-Homocysteine + Sulfite + Thioredoxin disulfide + Acetate (R02026). Catalysed by O-acetylhomoserine (thiol)-lyase: Q4Q34_10105.
- 2-Oxobutanoate <=> (S)-2-Aminobutanoate. (S)-2-Aminobutanoate + 2-Oxoglutarate <=> 2-Oxobutanoate + L-Glutamate (R10991, EC 2.6.1.42). Catalysed by branched-chain amino acid aminotransferase: Q4Q34_13945, Q4Q34_14345.
- O-Succinyl-L-homoserine => L-Homocysteine. O-Succinyl-L-homoserine + Hydrogen sulfide <=> L-Homocysteine + Succinate (R01288, EC 2.5.1.-). Catalysed by O-succinylhomoserine sulfhydrylase: Q4Q34_10115.
- L-Cysteine <=> Pyruvate. L-Cysteine + H2O <=> Hydrogen sulfide + Pyruvate + Ammonia (R00782, EC 4.4.1.13). Catalysed by cysteine-S-conjugate beta-lyase: Q4Q34_06170.
- 3-Sulfino-L-alanine => 3-Sulfinylpyruvate. 3-Sulfino-L-alanine + 2-Oxoglutarate <=> 3-Sulfinylpyruvate + L-Glutamate (R02619, EC 2.6.1.1). Catalysed by aspartate aminotransferase: Q4Q34_02420, Q4Q34_02810.
- Mercaptopyruvate => Pyruvate. Mercaptopyruvate + Thioredoxin <=> Hydrogen sulfide + Pyruvate + Thioredoxin disulfide (R03105, EC 2.8.1.2). Catalysed by thiosulfate/3-mercaptopyruvate sulfurtransferase: Q4Q34_16795, Q4Q34_18055.
- L-Cysteine <=> Mercaptopyruvate. L-Cysteine + 2-Oxoglutarate <=> Mercaptopyruvate + Glutamate (R00896, EC 2.6.1.1). Catalysed by aspartate aminotransferase: Q4Q34_02420, Q4Q34_02810.
- L-Cysteate <=> 3-Sulfopyruvate. L-Cysteate + 2-Oxoglutarate <=> 3-Sulfopyruvate + L-Glutamate (R02433, EC 2.6.1.1). Catalysed by aspartate aminotransferase: Q4Q34_02420, Q4Q34_02810.
- L-Cystine => Thiocysteine. L-Cystine + H2O <=> Pyruvate + Ammonia + Thiocysteine (R02408, EC 4.4.1.13). Catalysed by cysteine-S-conjugate beta-lyase: Q4Q34_06170.
- L-Serine => Dehydroalanine. L-Serine <=> Dehydroalanine + H2O (R00590, EC 4.3.1.17). Catalysed by L-serine dehydratase: Q4Q34_15900.
- O-Phospho-L-serine <=> 3-Phosphonooxypyruvate. O-Phospho-L-serine + 2-Oxoglutarate <=> 3-Phosphonooxypyruvate + L-Glutamate (R04173, EC 2.6.1.52). Catalysed by phosphoserine aminotransferase: serC (Q4Q34_19355).
- 3-Phosphonooxypyruvate <=> 3-Phospho-D-glycerate. 3-Phospho-D-glycerate + NAD+ <=> 3-Phosphonooxypyruvate + NADH + H+ (R01513, EC 1.1.1.95). Catalysed by D-3-phosphoglycerate dehydrogenase / 2-oxoglutarate reductase: Q4Q34_08750, Q4Q34_19360.
- O-Acetyl-L-serine => S-Sulfo-L-cysteine. O-Acetyl-L-serine + Thiosulfate <=> S-Sulfo-L-cysteine + Acetate (R03132, EC 2.5.1.144). Catalysed by S-sulfo-L-cysteine synthase (O-acetyl-L-serine-dependent): cysM (Q4Q34_10190).
- L-Methionine S-oxide => L-Methionine. L-Methionine + Thioredoxin disulfide + H2O <=> L-Methionine S-oxide + Thioredoxin (R02025, EC 1.8.4.14). Catalysed by L-methionine (R)-S-oxide reductase: Q4Q34_04235.
- (2R)-3-Sulfolactate <=> 3-Sulfopyruvate. (2R)-3-Sulfolactate + NAD+ <=> 3-Sulfopyruvate + NADH + H+ (R07136, EC 1.1.1.37). Catalysed by malate dehydrogenase: mdh (Q4Q34_11765).
